A KEGG organism pathway
Organism: Glaesserella sp. 15-184 (Prokaryotes > Bacteria > other Gammaproteobacteria > Glaesserella)
Genes are placed on KEGG's reference pathway by orthology. The organism may not use every step.
Only part of this genome's gene assignments is listed here.

Reaction sequence 1:
1) L-Serine => O-Acetyl-L-serine. L-Serine + Acetyl-CoA <=> O-Acetyl-L-serine + CoA (R00586, EC 2.3.1.30). Catalysed by serine O-acetyltransferase: CJD39_07760.
2) O-Acetyl-L-serine + Hydrogen sulfide => L-Cysteine. O-Acetyl-L-serine + Hydrogen sulfide <=> L-Cysteine + Acetate (R00897, EC 2.5.1.47). Catalysed by cysteine synthase: cysK (CJD39_10550).

Further reactions:
3'-Phosphoadenylyl sulfate => Adenylyl sulfate. 3'-Phosphoadenylyl sulfate + H2O <=> Adenylyl sulfate + Orthophosphate (R00508, EC 3.1.3.7). Catalysed by 3'(2'), 5'-bisphosphate nucleotidase: cysQ (CJD39_07145).
O-Succinyl-L-homoserine + Hydrogen sulfide => Succinate + L-Homocysteine. O-Succinyl-L-homoserine + Hydrogen sulfide <=> L-Homocysteine + Succinate (R01288, EC 2.5.1.48). Catalysed by cystathionine gamma-synthase: CJD39_02650.
Thiosulfate => Sulfite. Thiosulfate + Cyanide ion <=> Sulfite + Thiocyanate (R01931, EC 2.8.1.1). Catalysed by thiosulfate sulfurtransferase: CJD39_05700.
L-Homoserine => O-Succinyl-L-homoserine. Succinyl-CoA + L-Homoserine <=> CoA + O-Succinyl-L-homoserine (R01777, EC 2.3.1.46). Catalysed by homoserine O-acetyltransferase/O-succinyltransferase: CJD39_04760.

Name of this pathway: Sulfur metabolism - Glaesserella sp. 15-184
KEGG pathway gle00920
Class: Metabolism > Energy metabolism

Sulfur is an essential element for life and the metabolism of organic sulfur compounds plays an important role in the global sulfur cycle. Sulfur occurs in various oxidation states ranging from +6 in sulfate to -2 in sulfide (H2S). Sulfate reduction can occur in both an energy consuming assimilatory pathway and an energy producing dissimilatory pathway. The assimilatory pathway, which is found in a wide range of organisms, produces reduced sulfur compounds for the biosynthesis of S-containing amino acids and does not lead to direct excretion of sulfide. In the dissimilatory pathway, which is restricted to obligatory anaerobic bacterial and archaeal lineages, sulfate (or sulfur) is the terminal electron acceptor of the respiratory chain producing large quantities of inorganic sulfide. Both pathways start from the activation of sulfate by reaction with ATP to form adenylyl sulfate (APS). In the assimilatory pathway APS is converted to 3'-phosphoadenylyl sulfate (PAPS) and then reduced to sulfite, and sulfite is further reduced to sulfide by the assimilatory sulfite reductase. In the dissimilatory pathway APS is directly reduced to sulfite, and sulfite is further reduced to sulfide by the dissimilatory sulfite reductase. The capacity for oxidation of sulfur is quite widespread among bacteria and archaea, comprising phototrophs and chemolithoautotrophs. The SOX (sulfur-oxidation) system is a well-known sulfur oxidation pathway and is found in both photosynthetic and non-photosynthetic sulfur-oxidizing bacteria. Green sulfur bacteria and purple sulfur bacteria carry out anoxygenic photosynthesis with reduced sulfur compounds such as sulfide and elemental sulfur, as well as thiosulfate (in some species with the SOX system), as the electron donor for photoautotrophic growth. In some chemolithoautotrophic sulfur oxidizers (such as Thiobacillus denitrificans), it has been suggested that dissimilatory sulfur reduction enzymes operate in the reverse direction, forming a sulfur oxidation pathway from sulfite to APS and then to sulfate.

Modules complete in this genome:
Cysteine biosynthesis, serine => cysteine (M00021)
